A KEGG organism pathway
Organism: Microbacterium foliorum (Prokaryotes > Bacteria > Actinomycetota > Microbacterium)
Genes are placed on KEGG's reference pathway by orthology. The organism may not use every step.

Reaction sequence 1:
(1) alpha-D-Glucose => alpha-D-Glucose 6-phosphate. ATP + alpha-D-Glucose <=> ADP + alpha-D-Glucose 6-phosphate (R01786, EC 2.7.1.2). Catalysed by glucokinase: DXT68_15405; glucokinase: DXT68_04720, DXT68_00710. Alternatively: Polyphosphate + alpha-D-Glucose <=> Polyphosphate + alpha-D-Glucose 6-phosphate (R02189, EC 2.7.1.63). Catalysed by polyphosphate glucokinase: DXT68_09000.
(2) alpha-D-Glucose 6-phosphate <=> D-Fructose 6-phosphate (R13199, EC 5.3.1.9). Catalysed by glucose-6-phosphate isomerase: DXT68_09595, DXT68_11930; glucose-6-phosphate isomerase, archaeal: DXT68_14980.
(3) D-Fructose 6-phosphate => D-Fructose 1,6-bisphosphate. ATP + D-Fructose 6-phosphate <=> ADP + D-Fructose 1,6-bisphosphate (R00756, EC 2.7.1.11). Catalysed by ATP-dependent phosphofructokinase / diphosphate-dependent phosphofructokinase: DXT68_06835.
(4) D-Fructose 1,6-bisphosphate <=> Glycerone phosphate + D-Glyceraldehyde 3-phosphate (R01068, EC 4.1.2.13). Catalysed by fructose-bisphosphate aldolase, class II: DXT68_00720, DXT68_05450, DXT68_04490.
(5) Glycerone phosphate <=> D-Glyceraldehyde 3-phosphate. D-Glyceraldehyde 3-phosphate <=> Glycerone phosphate (R01015, EC 5.3.1.1). Catalysed by triosephosphate isomerase (TIM): DXT68_10230.
(6) D-Glyceraldehyde 3-phosphate <=> 3-Phospho-D-glyceroyl phosphate. D-Glyceraldehyde 3-phosphate + Orthophosphate + NAD+ <=> 3-Phospho-D-glyceroyl phosphate + NADH + H+ (R01061, EC 1.2.1.12). Catalysed by glyceraldehyde 3-phosphate dehydrogenase (phosphorylating): DXT68_05090, gap (DXT68_10240).
(7) 3-Phospho-D-glyceroyl phosphate <=> 3-Phospho-D-glycerate. ATP + 3-Phospho-D-glycerate <=> ADP + 3-Phospho-D-glyceroyl phosphate (R01512, EC 2.7.2.3). Catalysed by phosphoglycerate kinase: pgk (DXT68_10235).
(8) 3-Phospho-D-glycerate <=> 2-Phospho-D-glycerate. 2-Phospho-D-glycerate <=> 3-Phospho-D-glycerate (R01518, EC 5.4.2.11). Catalysed by 2,3-bisphosphoglycerate-dependent phosphoglycerate mutase: DXT68_12490.
(9) 2-Phospho-D-glycerate <=> Phosphoenolpyruvate. 2-Phospho-D-glycerate <=> Phosphoenolpyruvate + H2O (R00658, EC 4.2.1.11). Catalysed by enolase 1/2/3: DXT68_05300.
(10) Phosphoenolpyruvate => Pyruvate. ATP + Pyruvate <=> ADP + Phosphoenolpyruvate (R00200, EC 2.7.1.40). Catalysed by pyruvate kinase: pyk (DXT68_08310).

Reaction sequence 2:
(1) Oxaloacetate => Phosphoenolpyruvate. GTP + Oxaloacetate <=> GDP + Phosphoenolpyruvate + CO2 (R00431, EC 4.1.1.32). Catalysed by phosphoenolpyruvate carboxykinase (GTP): DXT68_05105. Alternatively: ITP + Oxaloacetate <=> IDP + Phosphoenolpyruvate + CO2 (R00726, EC 4.1.1.32). Catalysed by phosphoenolpyruvate carboxykinase (GTP): DXT68_05105.
(2) Phosphoenolpyruvate <=> 2-Phospho-D-glycerate. Reaction R00658 (DXT68_05300), as in step 9 of reaction sequence 1.
(3) 2-Phospho-D-glycerate <=> 3-Phospho-D-glycerate. Reaction R01518 (DXT68_12490), as in step 8 of reaction sequence 1.
(4) 3-Phospho-D-glycerate <=> 3-Phospho-D-glyceroyl phosphate. Reaction R01512 (pgk), as in step 7 of reaction sequence 1.
(5) 3-Phospho-D-glyceroyl phosphate <=> D-Glyceraldehyde 3-phosphate. Reaction R01061 (DXT68_05090, gap), as in step 6 of reaction sequence 1.
(6) D-Glyceraldehyde 3-phosphate <=> Glycerone phosphate. Reaction R01015 (DXT68_10230), as in step 5 of reaction sequence 1.
(7) Glycerone phosphate + D-Glyceraldehyde 3-phosphate <=> D-Fructose 1,6-bisphosphate. Reaction R01068 (DXT68_00720, DXT68_05450, DXT68_04490), as in step 4 of reaction sequence 1.
(8) D-Fructose 1,6-bisphosphate => D-Fructose 6-phosphate. D-Fructose 1,6-bisphosphate + H2O <=> D-Fructose 6-phosphate + Orthophosphate (R00762, EC 3.1.3.11). Catalysed by fructose-1,6-bisphosphatase II: glpX (DXT68_05455).

Reaction sequence 3:
(1) Pyruvate + Thiamin diphosphate => 2-(alpha-Hydroxyethyl)thiamine diphosphate. Pyruvate + Thiamin diphosphate <=> 2-(alpha-Hydroxyethyl)thiamine diphosphate + CO2 (R00014, EC 1.2.4.1). Catalysed by pyruvate dehydrogenase E1 component: aceE (DXT68_09355).
(2) 2-(alpha-Hydroxyethyl)thiamine diphosphate + Enzyme N6-(lipoyl)lysine <=> [Dihydrolipoyllysine-residue acetyltransferase] S-acetyldihydrolipoyllysine + Thiamin diphosphate (R03270, EC 1.2.4.1). Catalysed by pyruvate dehydrogenase E1 component: aceE.
(3) [Dihydrolipoyllysine-residue acetyltransferase] S-acetyldihydrolipoyllysine <=> Acetyl-CoA + Enzyme N6-(dihydrolipoyl)lysine. Acetyl-CoA + Enzyme N6-(dihydrolipoyl)lysine <=> CoA + [Dihydrolipoyllysine-residue acetyltransferase] S-acetyldihydrolipoyllysine (R02569, EC 2.3.1.12). Catalysed by pyruvate dehydrogenase E2 component (dihydrolipoyllysine-residue acetyltransferase): sucB (DXT68_08925).
- Alternative to steps 1-3: Pyruvate => Acetyl-CoA. Pyruvate + CoA + NAD+ <=> Acetyl-CoA + CO2 + NADH + H+ (R00209, EC 1.2.1.104). Catalysed by pyruvate dehydrogenase E1 component: aceE; dihydrolipoyl dehydrogenase: lpdA (DXT68_10640), lpdA (DXT68_08920); pyruvate dehydrogenase E2 component (dihydrolipoyllysine-residue acetyltransferase): sucB.
(4) Enzyme N6-(dihydrolipoyl)lysine <=> Enzyme N6-(lipoyl)lysine. Enzyme N6-(dihydrolipoyl)lysine + NAD+ <=> Enzyme N6-(lipoyl)lysine + NADH + H+ (R07618, EC 1.8.1.4). Catalysed by dihydrolipoyl dehydrogenase: lpdA.

Further reactions:
- alpha-D-Glucose <=> beta-D-Glucose (R01602, EC 5.1.3.3). Catalysed by aldose 1-epimerase: DXT68_02275, DXT68_14790.
- beta-D-Glucose => beta-D-Glucose 6-phosphate. ATP + beta-D-Glucose <=> ADP + beta-D-Glucose 6-phosphate (R01600, EC 2.7.1.2). Catalysed by glucokinase: DXT68_15405; glucokinase: DXT68_04720, DXT68_00710.
- beta-D-Glucose => beta-D-Glucose 6-phosphate. Polyphosphate + beta-D-Glucose <=> Polyphosphate + beta-D-Glucose 6-phosphate (R02187, EC 2.7.1.63). Catalysed by polyphosphate glucokinase: DXT68_09000.
- alpha-D-Glucose 6-phosphate <=> beta-D-Glucose 6-phosphate (R02739, EC 5.3.1.9). Catalysed by glucose-6-phosphate isomerase: DXT68_09595, DXT68_11930; glucose-6-phosphate isomerase, archaeal: DXT68_14980.
- alpha-D-Glucose 6-phosphate <=> beta-D-Fructose 6-phosphate (R02740, EC 5.3.1.9). Catalysed by glucose-6-phosphate isomerase: DXT68_09595, DXT68_11930; glucose-6-phosphate isomerase, archaeal: DXT68_14980.
- D-Fructose 6-phosphate <=> D-Fructose 1,6-bisphosphate. Diphosphate + D-Fructose 6-phosphate <=> Orthophosphate + D-Fructose 1,6-bisphosphate (R00764, EC 2.7.1.90). Catalysed by ATP-dependent phosphofructokinase / diphosphate-dependent phosphofructokinase: DXT68_06835.
- Acetate => Acetyl-CoA. ATP + Acetate + CoA <=> AMP + Diphosphate + Acetyl-CoA (R00235, EC 6.2.1.1). Catalysed by acetyl-CoA synthetase: acs (DXT68_10340), DXT68_16295, acs (DXT68_12655).
- Acetaldehyde <=> Acetate. Acetaldehyde + NAD+ + H2O <=> Acetate + NADH + H+ (R00710, EC 1.2.1.3). Catalysed by aldehyde dehydrogenase (NAD+): DXT68_10170.
- Acetaldehyde <=> Acetate. Acetaldehyde + NADP+ + H2O <=> Acetate + NADPH + H+ (R00711, EC 1.2.1.-). Catalysed by aldehyde dehydrogenase: DXT68_16715.
- (S)-Lactate <=> Pyruvate. (S)-Lactate + NAD+ <=> Pyruvate + NADH + H+ (R00703, EC 1.1.1.27). Catalysed by L-lactate dehydrogenase: DXT68_04525.
- Ethanol <=> Acetaldehyde. Ethanol + NADP+ <=> Acetaldehyde + NADPH + H+ (R00746, EC 1.1.1.2). Catalysed by alcohol dehydrogenase (NADP+): DXT68_02430.
- D-Glucose 1-phosphate => alpha-D-Glucose. D-Glucose 1-phosphate + H2O <=> alpha-D-Glucose + Orthophosphate (R00947, EC 3.1.3.10). Catalysed by glucose-1-phosphatase: DXT68_01120.
- D-Glucose 1-phosphate <=> alpha-D-Glucose 6-phosphate (R00959, EC 5.4.2.2). Catalysed by phosphoglucomutase: DXT68_14490.

Name of this pathway: Glycolysis / Gluconeogenesis - Microbacterium foliorum
KEGG pathway mfol00010
Class: Metabolism > Carbohydrate metabolism

Glycolysis is the process of converting glucose into pyruvate and generating small amounts of ATP (energy) and NADH (reducing power). It is a central pathway that produces important precursor metabolites: six-carbon compounds of glucose-6P and fructose-6P and three-carbon compounds of glycerone-P, glyceraldehyde-3P, glycerate-3P, phosphoenolpyruvate, and pyruvate. Acetyl-CoA, another important precursor metabolite, is produced by oxidative decarboxylation of pyruvate. When the enzyme genes of this pathway are examined in completely sequenced genomes, the reaction steps of three-carbon compounds from glycerone-P to pyruvate form a conserved core module, which is found in almost all organisms and which sometimes contains operon structures in bacterial genomes. Gluconeogenesis is a synthesis pathway of glucose from noncarbohydrate precursors. It is essentially a reversal of glycolysis with minor variations of alternative paths.

Modules complete in this genome:
- Glycolysis, core module involving three-carbon compounds (M00002)
- Gluconeogenesis, oxaloacetate => fructose-6P (M00003)
- Glycolysis (Embden-Meyerhof pathway), glucose => pyruvate (M00001)
- Pyruvate oxidation, pyruvate => acetyl-CoA (M00307)
